EMBL GEMs Catenovulum agarivorans YM01: Oxidative Phosphorylation
Organism: Catenovulum agarivorans YM01
19 reactions and 23 genes.
The model file names no subsystems; reactions are grouped by the subsystem or pathway that their identifiers have in BiGG, VMH, KEGG or MetaCyc, so a group may be only a fragment of its pathway.

reaction | equation | compartment | EC | gene rule | PMID
Cytochrome oxidase bd (ubiquinol-8: 2 protons) (periplasm) | 2 H+ [cytosol] + 0.5 O2 [cytosol] + Ubiquinol-8 [cytosol] → H2O [cytosol] + Ubiquinone-8 [cytosol] + 2 H+ [periplasm] | several | - | WP_016956083.1 and WP_016956084.1 | -
Glycerol-3-phosphate dehydrogenase (ubiquinone-8) | Glycerol 3-phosphate + Ubiquinone-8 → Dihydroxyacetone phosphate + Ubiquinol-8 | cytosol | - | WP_016956286.1 | -
Glucose dehydrogenase (ubiquinone-8 as acceptor) (periplasm) | Ubiquinone-8 [cytosol] + D-Glucose [periplasm] + H2O [periplasm] → Ubiquinol-8 [cytosol] + D-Gluconate [periplasm] + H+ [periplasm] | several | - | WP_016954532.1 or WP_016954574.1 | -
L-Lactate dehydrogenase (ubiquinone) | L-Lactate + Ubiquinone-8 → Pyruvate + Ubiquinol-8 | cytosol | 1.1.2.3 | WP_016956643.1 | -
NADPH Quinone Reductase (Ubiquinone-8) | H+ + NADPH + Ubiquinone-8 → NADP+ + Ubiquinol-8 | cytosol | - | WP_016957445.1 | -
NADPH Quinone Reductase (2-Demethylmenaquinone-8) | 2-Demethylmenaquinone 8 + H+ + NADPH → 2-Demethylmenaquinol 8 + NADP+ | cytosol | - | WP_016957445.1 | -
NAD transhydrogenase | NAD+ + NADPH → NADH + NADP+ | cytosol | 1.6.1.3 | WP_016956236.1 | -
Nitrite Reductase (NADH) | 5 H+ + 3 NADH + Nitrite → 2 H2O + 3 NAD+ + Ammonium | cytosol | 1.7.1.4 | WP_016955418.1 and WP_016955419.1 | -
QRr | H+ + NADPH + Ubiquinone → NADP+ + Ubiquinol | cytosol | - | WP_016957628.1 | -
Succinate dehyrdogenase | FADH2 + Ubiquinone-8 → FAD + Ubiquinol-8 | cytosol | - | WP_016954932.1 and WP_016954933.1 and WP_016954934.1 and WP_026016691.1 | -
Succinate dehydrogenase (irreversible) | Ubiquinone-8 + Succinate → Fumarate + Ubiquinol-8 | cytosol | - | WP_016954932.1 and WP_016954933.1 and WP_016954934.1 and WP_026016691.1 | -
Thioredoxin reductase (NADPH) | H+ + NADPH + Oxidized thioredoxin → NADP+ + Reduced thioredoxin | cytosol | 1.8.1.9 | WP_016955629.1 or WP_016956987.1 or WP_016957246.1 or (WP_016954395.1 and WP_016955629.1) or (WP_016955629.1 and WP_016957246.1) | -
CYO1b | 0.5 O2 + 2 Ferrocytochrome c C42H53FeN8O6S2 → H2O + 2 Ferricytochrome c | cytosol | - | - | -
CYO1 KT | 2 H+ [cytosol] + Ubiquinol-8 [cytosol] + 2 Ferricytochrome c [cytosol] → Ubiquinone-8 [cytosol] + 2 H+ [periplasm] + 2 Ferrocytochrome c C42H53FeN8O6S2 [cytosol] | several | - | WP_016954470.1 and WP_016954471.1 and WP_016954472.1 | -
Dimethyl sulfoxide reductase (Menaquinol 8) (periplasm) | Menaquinol 8 [cytosol] + Dimethyl sulfoxide [periplasm] → Menaquinone 8 [cytosol] + Dimethyl sulfide [periplasm] + H2O [periplasm] | several | - | - | -
L-Lactate dehydrogenase (menaquinone) | L-Lactate + Menaquinone 8 → Menaquinol 8 + Pyruvate | cytosol | 1.1.2.3 | WP_016956643.1 | -
Trimethylamine N-oxide reductase (menaquinol 8) (periplasm) | Menaquinol 8 [cytosol] + H+ [periplasm] + Trimethylamine N-oxide [periplasm] → Menaquinone 8 [cytosol] + H2O [periplasm] + Trimethylamine [periplasm] | several | - | - | -
NADH dehydrogenase (menaquinone-8 & 0 protons) | H+ + Menaquinone 8 + NADH → Menaquinol 8 + NAD+ | cytosol | - | WP_016955948.1 | -
NADPH Quinone Reductase (Menaquinone-8) | H+ + Menaquinone 8 + NADPH → Menaquinol 8 + NADP+ | cytosol | - | WP_016955948.1 or WP_016957445.1 | -